Pcarneum (Penicillium-GEMs): versicolorin B biosynthesis
Organism: Penicillium carneum
7 reactions and 6 genes.
The model file names no subsystems; reactions are grouped by the subsystem or pathway that their identifiers have in BiGG, VMH, KEGG or MetaCyc, so a group may be only a fragment of its pathway.

1. no name ENZRXN-15068
   H+ + NADPH + oxygen + (1'S,5'S)-averufin => hydroxyversicolorone + NADP+ + H2O  (CCO-CYTOSOL)
   Genes: PcarLCP05634S0439-2g07258 or PcarLCP05634S0755-3g09477 or PcarLCP05634S1055-1g10754

2. 1'-hydroxyversicolorone reductase
   hydroxyversicolorone + NADPH => NADP+ + versicolorone  (CCO-CYTOSOL)
   Genes: PcarLCP05634S0169-1g04025

3. no name ENZRXN-15070
   H+ + NADPH + versicolorone + oxygen => versiconol acetate + NADP+ + H2O  (CCO-CYTOSOL)
   Genes: PcarLCP05634S0169-1g04025 or PcarLCP05634S0281-4g05580

4. no name ENZRXN-15069
   oxygen + H+ + NADPH + hydroxyversicolorone => H2O + NADP+ + versiconal hemiacetal acetate  (CCO-CYTOSOL)
   Genes: PcarLCP05634S0169-1g04025 or PcarLCP05634S0281-4g05580

5. no name ENZRXN-15073
   NADPH + versiconal hemiacetal acetate => versiconol acetate + NADP+  (CCO-CYTOSOL)
   Genes: PcarLCP05634S0169-1g04025

6. no name ENZRXN-15078
   versiconal => H2O + versicolorin B  (CCO-CYTOSOL)
   Genes: PcarLCP05634S0243-3g05103

7. virsiconal reductase
   versiconal + NADPH + H+ => NADP+ + versiconol  (CCO-CYTOSOL)
   Genes: PcarLCP05634S0169-1g04025